# Homologous recombination - Streptomyces marincola
KEGG pathway smao03440
Organism: Streptomyces marincola (Prokaryotes > Bacteria > Actinomycetota > Streptomyces)
Projected from a reference pathway through KEGG orthologs, so not all of it need apply to this organism.
Class: Genetic Information Processing > Replication and repair

Genes:
  CAG99_13690: single-stranded DNA-binding protein [K03111]
  CAG99_13545: DNA replication/repair protein RecF [K03629]
  CAG99_20370: DNA repair protein RecO [K03584]
  CAG99_14485: recombination protein RecR [K06187]
  CAG99_04210: recombinase RecA [K03553]
  CAG99_23110: DNA polymerase I [K02335; EC 2.7.7.7]
  CAG99_25400: Holliday junction branch migration protein RuvA [K03550]
  CAG99_25405: Holliday junction branch migration DNA helicase RuvB [K03551; EC 5.6.2.4]
  CAG99_25395: crossover junction endodeoxyribonuclease RuvC [K01159; EC 3.1.21.10]
  CAG99_04905: ATP-dependent DNA helicase RecG [K03655; EC 5.6.2.4]
  CAG99_12615: transcriptional regulator [K03655; EC 5.6.2.4]
  CAG99_17980: helicase [K03581; EC 3.1.11.5]
  CAG99_22775: DNA polymerase III subunit alpha [K02337; EC 2.7.7.7]
  CAG99_13555: DNA polymerase III subunit beta [K02338; EC 2.7.7.7]
  CAG99_14475: hypothetical protein [K02343; EC 2.7.7.7]
  CAG99_20175: DNA polymerase III subunit delta [K02340; EC 2.7.7.7]
  CAG99_14845: DNA polymerase III subunit delta' [K02341; EC 2.7.7.7]
  CAG99_01850: DNA polymerase III subunit epsilon [K02342; EC 2.7.7.7]
  CAG99_23180: DNA polymerase III subunit epsilon [K02342; EC 2.7.7.7]
  CAG99_23675: DNA polymerase III subunit epsilon [K02342; EC 2.7.7.7]
  CAG99_25625: primosome assembly protein PriA [K04066; EC 5.6.2.4]
